Organism: Mesocricetus auratus. Proteins placed by automatic annotation (unreviewed entries).

Sub-pathway: (R)-mevalonate from acetyl-CoA
Step 2 of 3: hydroxymethylglutaryl-CoA synthase (EC 2.3.3.10). Genes: B5ANQ1, Hmgcs2 (A0A1U7QR10), Hmgcs1 (A0A1U8CQH7)
  acetoacetyl-CoA + acetyl-CoA + H2O = (3S)-3-hydroxy-3-methylglutaryl-CoA + CoA + H(+) [RHEA:10188]
Step 3 of 3: hydroxymethylglutaryl-CoA reductase (NADPH) (EC 1.1.1.34). Genes: Hmgcr (A0A1U7Q6F6)
  (R)-mevalonate + 2 NADP(+) + CoA = (3S)-3-hydroxy-3-methylglutaryl-CoA + 2 NADPH + 2 H(+) [RHEA:15989]

Pathway: (R)-mevalonate biosynthesis (metabolic intermediate biosynthesis) in Mesocricetus auratus.
